Organism: Dehalogenimonas alkenigignens. Proteins placed by automatic annotation (unreviewed entries).

Sub-pathway: FMN from riboflavin (ATP route)
Step 1 of 1: riboflavin kinase (EC 2.7.1.26); FAD synthase (EC 2.7.7.2). Genes: DEALK_13290 (A0A0W0GIX1)
  riboflavin + ATP = FMN + ADP + H(+) [RHEA:14357]
  FMN + ATP + H(+) = FAD + diphosphate [RHEA:17237]

Pathway: FMN biosynthesis (cofactor biosynthesis) in Dehalogenimonas alkenigignens.
